Organism: Hespellia stercorisuis DSM 15480. Proteins placed by automatic annotation (unreviewed entries).

Sub-pathway: D-glyceraldehyde 3-phosphate and glycerone phosphate from D-tagatose 6-phosphate
Step 1 of 2: tagatose-6-phosphate kinase (EC 2.7.1.144). Genes: SAMN02745243_00159 (A0A1M6HV75), rbsK (SAMN02745243_02980, A0A1M6SLN7), SAMN02745243_03081 (A0A1M6SYT0)
  D-tagatofuranose 6-phosphate + ATP = D-tagatofuranose 1,6-bisphosphate + ADP + H(+) [RHEA:12420]

Pathway: D-tagatose 6-phosphate degradation (carbohydrate metabolism) in Hespellia stercorisuis DSM 15480.
